Organism: Danio rerio

Inferred computationally, by protein orthology, from the curated human pathway; names of forms and residue numbers follow that pathway's proteins.

Steps (the source gives no order; links and order are inferred where one step's product is used by another):

1. Cholesterol is hydroxylated to 25-hydroxycholesterol
Inputs: CHOL + NADPH + H+ + O2
Outputs: 25OH-CHOL + NADP+ + H2O
Location: cytosol
Enzyme or catalyst: CH25H (Fe2+ cofactor) [endoplasmic reticulum membrane], steroid hydroxylase activity
Where:
  CHOL = cholesterol
  25OH-CHOL = 25-hydroxycholesterol
  CH25H (Fe2+ cofactor) = complex of Fe2+, CH25H
Evidence (PubMed): 9852097
Next: step 2

2. CYP7B1 7-hydroxylates 25OH-CHOL
Inputs: 25OH-CHOL + NADPH + H+ + O2
Outputs: NADP+ + CHOL3b,7a,25TRIOL + H2O
Location: cytosol
Enzyme or catalyst: Cytochrome P450 (CYP7B1 based) [endoplasmic reticulum membrane], oxysterol 7-alpha-hydroxylase activity
Inhibited by: NCOA1,2:RXRA:NR1H4:DCA,CDCA,LCHA [nucleoplasm]
Where:
  CHOL3b,7a,25TRIOL = 7alpha,25-dihydroxycholesterol
  Cytochrome P450 (CYP7B1 based) = any of E7FEI0, CYP7A1
  NCOA1,2:RXRA:NR1H4:DCA,CDCA,LCHA = complex of NR1H4:DCA,CDCA,LCHA, NCOA1, NCOA2, RXRA (rxraa)
  NR1H4:DCA,CDCA,LCHA = complex of DCA,CDCA,LCHA, NR1H4
  DCA,CDCA,LCHA = any of DCA, CDCA, LCHA
  DCA = deoxycholate
  CDCA = chenodeoxycholate
  LCHA = lithocholate
Evidence (PubMed): 10588945
Follows, from another pathway: FXR binds bile acids

3. OSBPs transport 25OH-CHOL from ER membrane to plasma membrane
Inputs: 25OH-CHOL [endoplasmic reticulum membrane]
Outputs: 25OH-CHOL [plasma membrane]
Enzyme or catalyst: OSBPs [cytosol], sterol transfer activity
Where:
  OSBPs = any of osbpl2a, osbpl3b(1-887), Homologues of OSBPL7, OSBPL9, OSBPL1A
  Homologues of OSBPL7 = any of osbpl3b(1-842), OSBPL7
Evidence (PubMed): 11802775, 24742681, 23428468, 23830809, 26715851, 17428193
Leads on, in another pathway, to: PI4P is dephosphorylated to PI by SACM1L at the ER membrane

Genes (sub-pathways included) (23): E7FEI0, F1QEV3, Q1LW95, abcb11a, acot8, amacr, ch25h, cyp27a1.1, cyp39a1, cyp46a1.1, cyp7a1, cyp8b1.1, ncoa1, ncoa2, nr1h4, osbpl1a, osbpl2a, osbpl3b, osbpl9, rxraa, scp2a, slc27a2a, zgc:158482

These steps make up the pathway: Synthesis of bile acids and bile salts
Reactome R-DRE-192105; GO: bile acid biosynthetic process (GO:0006699)

Parent pathway: Bile acid and bile salt metabolism
Sub-pathways:
- Synthesis of bile acids and bile salts via 24-hydroxycholesterol
- Synthesis of bile acids and bile salts via 27-hydroxycholesterol
- Synthesis of bile acids and bile salts via 7alpha-hydroxycholesterol

Evidence (PubMed): 11969205, 12543708